One subsystem of Aeromonas_bestiarum_S25_bc25_testmultiplegenomes (TheMEMOLab/SalmonMicrobialGenomeAtlas_SMGA), a genome-scale metabolic model of Aeromonas bestiarum: 163 reactions and 260 genes (part 1 of 2).
The model file names no subsystems; reactions are grouped by the subsystem or pathway that their identifiers have in BiGG, VMH, KEGG or MetaCyc, so a group may be only a fragment of its pathway.

1. trehalose transport via PEP Pyr PTS
   Trehalose [extracellular space] + Phosphoenolpyruvate [cytosol] <-> Pyruvate [cytosol] + Alpha,alpha'-Trehalose 6-phosphate [cytosol]
   Genes: Aeromonas_bestiarum_S25_bc25__testmultiplegenomes.RAST.CDS.4361 or Aeromonas_bestiarum_S25_bc25__testmultiplegenomes.RAST.CDS.4361 or Aeromonas_bestiarum_S25_bc25__testmultiplegenomes.RAST.CDS.1485

2. N Acetyl D glucosamine transport via PEP Pyr PTS
   N-Acetyl-D-glucosamine [extracellular space] + Phosphoenolpyruvate [cytosol] <-> Pyruvate [cytosol] + N-Acetyl-D-glucosamine 6-phosphate [cytosol]
   Genes: Aeromonas_bestiarum_S25_bc25__testmultiplegenomes.RAST.CDS.1485

3. arbutin transport via PEP Pyr PTS
   Arbutin [extracellular space] + Phosphoenolpyruvate [cytosol] <-> Pyruvate [cytosol] + Arbutin 6-phosphate [cytosol]
   Genes: Aeromonas_bestiarum_S25_bc25__testmultiplegenomes.RAST.CDS.1485

4. D fructose transport via PEP Pyr PTS
   D-Fructose [extracellular space] + Phosphoenolpyruvate [cytosol] <-> Pyruvate [cytosol] + D-Fructose 1-phosphate [cytosol]
   Genes: (Aeromonas_bestiarum_S25_bc25__testmultiplegenomes.RAST.CDS.3382 or Aeromonas_bestiarum_S25_bc25__testmultiplegenomes.RAST.CDS.2596 or Aeromonas_bestiarum_S25_bc25__testmultiplegenomes.RAST.CDS.2595) or Aeromonas_bestiarum_S25_bc25__testmultiplegenomes.RAST.CDS.1485 or (Aeromonas_bestiarum_S25_bc25__testmultiplegenomes.RAST.CDS.2595 or Aeromonas_bestiarum_S25_bc25__testmultiplegenomes.RAST.CDS.2596) or (Aeromonas_bestiarum_S25_bc25__testmultiplegenomes.RAST.CDS.3382 or Aeromonas_bestiarum_S25_bc25__testmultiplegenomes.RAST.CDS.2593 or Aeromonas_bestiarum_S25_bc25__testmultiplegenomes.RAST.CDS.3402) or (Aeromonas_bestiarum_S25_bc25__testmultiplegenomes.RAST.CDS.3382 or Aeromonas_bestiarum_S25_bc25__testmultiplegenomes.RAST.CDS.2593)

5. Galactitol transport via PEP Pyr PTS
   Galactitol [extracellular space] + Phosphoenolpyruvate [cytosol] <-> Pyruvate [cytosol] + Galactitol 1-phosphate [cytosol]
   Genes: Aeromonas_bestiarum_S25_bc25__testmultiplegenomes.RAST.CDS.1485

6. D glucosamine transport via PEP Pyr PTS
   D-Glucosamine [extracellular space] + Phosphoenolpyruvate [cytosol] <-> Pyruvate [cytosol] + D-Glucosamine 6-phosphate [cytosol]
   Genes: Aeromonas_bestiarum_S25_bc25__testmultiplegenomes.RAST.CDS.1485

7. maltose transport via PEP Pyr PTS
   Maltose [extracellular space] + Phosphoenolpyruvate [cytosol] <-> Pyruvate [cytosol] + Maltose 6'-phosphate [cytosol]
   Genes: Aeromonas_bestiarum_S25_bc25__testmultiplegenomes.RAST.CDS.3662 or Aeromonas_bestiarum_S25_bc25__testmultiplegenomes.RAST.CDS.1485 or Aeromonas_bestiarum_S25_bc25__testmultiplegenomes.RAST.CDS.3387 or Aeromonas_bestiarum_S25_bc25__testmultiplegenomes.RAST.CDS.3387

8. D mannose transport via PEP Pyr PTS
   D-Mannose [extracellular space] + Phosphoenolpyruvate [cytosol] <-> Pyruvate [cytosol] + D-Mannose 6-phosphate [cytosol]
   Genes: Aeromonas_bestiarum_S25_bc25__testmultiplegenomes.RAST.CDS.1485 or Aeromonas_bestiarum_S25_bc25__testmultiplegenomes.RAST.CDS.3399 or Aeromonas_bestiarum_S25_bc25__testmultiplegenomes.RAST.CDS.3399 or Aeromonas_bestiarum_S25_bc25__testmultiplegenomes.RAST.CDS.3399

9. Mannose 6 phosphate transport via phosphate antiport periplasm
   2 Phosphate [cytosol] + D-Mannose 6-phosphate [extracellular space] <-> 2 Phosphate [extracellular space] + D-Mannose 6-phosphate [cytosol]
   Genes: Aeromonas_bestiarum_S25_bc25__testmultiplegenomes.RAST.CDS.3400

10. mannitol transport via PEP Pyr PTS
   D-Mannitol [extracellular space] + Phosphoenolpyruvate [cytosol] <-> Pyruvate [cytosol] + D-Mannitol 1-phosphate [cytosol]
   Genes: Aeromonas_bestiarum_S25_bc25__testmultiplegenomes.RAST.CDS.1485 or Aeromonas_bestiarum_S25_bc25__testmultiplegenomes.RAST.CDS.4373 or Aeromonas_bestiarum_S25_bc25__testmultiplegenomes.RAST.CDS.4373 or Aeromonas_bestiarum_S25_bc25__testmultiplegenomes.RAST.CDS.4373

11. salicin transport via PEP Pyr PTS
   Salicin [extracellular space] + Phosphoenolpyruvate [cytosol] <-> Pyruvate [cytosol] + salc6p [cytosol]
   Genes: Aeromonas_bestiarum_S25_bc25__testmultiplegenomes.RAST.CDS.1485

12. sucrose transport via PEP Pyr PTS
   Sucrose [extracellular space] + Phosphoenolpyruvate [cytosol] <-> Pyruvate [cytosol] + Sucrose 6-phosphate [cytosol]
   Genes: Aeromonas_bestiarum_S25_bc25__testmultiplegenomes.RAST.CDS.1485

13. D sorbitol transport via PEP Pyr PTS periplasm
   D-Sorbitol [extracellular space] + Phosphoenolpyruvate [cytosol] <-> Pyruvate [cytosol] + D-Sorbitol 6-phosphate [cytosol]
   Genes: Aeromonas_bestiarum_S25_bc25__testmultiplegenomes.RAST.CDS.1485

14. transport of chitobiose
   N,N'-diacetylchitobiose [extracellular space] + Phosphoenolpyruvate [cytosol] <-> Pyruvate [cytosol] + Chitobiose-6-phosphate [cytosol]
   Genes: Aeromonas_bestiarum_S25_bc25__testmultiplegenomes.RAST.CDS.708 or Aeromonas_bestiarum_S25_bc25__testmultiplegenomes.RAST.CDS.710 or Aeromonas_bestiarum_S25_bc25__testmultiplegenomes.RAST.CDS.707

15. phosphate transporting ATPase, EC 3.6.3.27, 3.A.1.7.-, 7.3.2.1
   ATP [cytosol] + H2O [cytosol] + Phosphate [extracellular space] -> H+ [cytosol] + ADP [cytosol] + 2 Phosphate [cytosol]
   Genes: Aeromonas_bestiarum_S25_bc25__testmultiplegenomes.RAST.CDS.3574 or Aeromonas_bestiarum_S25_bc25__testmultiplegenomes.RAST.CDS.3176 or Aeromonas_bestiarum_S25_bc25__testmultiplegenomes.RAST.CDS.3174 or Aeromonas_bestiarum_S25_bc25__testmultiplegenomes.RAST.CDS.1515 or Aeromonas_bestiarum_S25_bc25__testmultiplegenomes.RAST.CDS.3175

16. Heme transport via ABC system
   ATP [cytosol] + H2O [cytosol] + Protoheme [extracellular space] -> H+ [cytosol] + ADP [cytosol] + Phosphate [cytosol] + Protoheme [cytosol]
   Genes: Aeromonas_bestiarum_S25_bc25__testmultiplegenomes.RAST.CDS.3430 or Aeromonas_bestiarum_S25_bc25__testmultiplegenomes.RAST.CDS.3429 or Aeromonas_bestiarum_S25_bc25__testmultiplegenomes.RAST.CDS.3431 or Aeromonas_bestiarum_S25_bc25__testmultiplegenomes.RAST.CDS.3428

17. sulfate transporting ATPase, EC 3.6.3.25
   ATP [cytosol] + H2O [cytosol] + Sulfate [extracellular space] -> H+ [cytosol] + ADP [cytosol] + Phosphate [cytosol] + Sulfate [cytosol]
   Genes: (Aeromonas_bestiarum_S25_bc25__testmultiplegenomes.RAST.CDS.747 and Aeromonas_bestiarum_S25_bc25__testmultiplegenomes.RAST.CDS.745 and Aeromonas_bestiarum_S25_bc25__testmultiplegenomes.RAST.CDS.743 and Aeromonas_bestiarum_S25_bc25__testmultiplegenomes.RAST.CDS.746) or Aeromonas_bestiarum_S25_bc25__testmultiplegenomes.RAST.CDS.3606

18. sulfate transport in via proton symport, EC 2.A.53.-.-
   H+ [extracellular space] + Sulfate [extracellular space] <-> H+ [cytosol] + Sulfate [cytosol]
   Genes: Aeromonas_bestiarum_S25_bc25__testmultiplegenomes.RAST.CDS.1670

19. ATP phosphohydrolase polar amino acid importing, EC 3.6.3.21, 3.A.1.3.-
   ATP [cytosol] + H2O [cytosol] + L-Arginine [extracellular space] -> H+ [cytosol] + ADP [cytosol] + Phosphate [cytosol] + L-Arginine [cytosol]
   Genes: Aeromonas_bestiarum_S25_bc25__testmultiplegenomes.RAST.CDS.803 or Aeromonas_bestiarum_S25_bc25__testmultiplegenomes.RAST.CDS.801 or Aeromonas_bestiarum_S25_bc25__testmultiplegenomes.RAST.CDS.804 or Aeromonas_bestiarum_S25_bc25__testmultiplegenomes.RAST.CDS.1825 or Aeromonas_bestiarum_S25_bc25__testmultiplegenomes.RAST.CDS.802

20. TRANS RXNBWI 115637cemaizeexpARG
   L-Arginine [extracellular space] + H+ [extracellular space] <-> H+ [cytosol] + L-Arginine [cytosol]
   Genes: unknown gene

21. arginineornithine antiporter periplasm
   L-Arginine [extracellular space] + Ornithine [cytosol] <-> Ornithine [extracellular space] + L-Arginine [cytosol]
   Genes: Aeromonas_bestiarum_S25_bc25__testmultiplegenomes.RAST.CDS.2735 or Aeromonas_bestiarum_S25_bc25__testmultiplegenomes.RAST.CDS.2364 or Aeromonas_bestiarum_S25_bc25__testmultiplegenomes.RAST.CDS.3169 or Aeromonas_bestiarum_S25_bc25__testmultiplegenomes.RAST.CDS.4372 or Aeromonas_bestiarum_S25_bc25__testmultiplegenomes.RAST.CDS.370 or Aeromonas_bestiarum_S25_bc25__testmultiplegenomes.RAST.CDS.2913

22. ornithine transport via ABC system, EC 3.6.3.21
   ATP [cytosol] + H2O [cytosol] + Ornithine [extracellular space] -> H+ [cytosol] + ADP [cytosol] + Phosphate [cytosol] + Ornithine [cytosol]
   Genes: Aeromonas_bestiarum_S25_bc25__testmultiplegenomes.RAST.CDS.1825 or Aeromonas_bestiarum_S25_bc25__testmultiplegenomes.RAST.CDS.1826

23. ATP phosphohydrolase polar amino acid importing, EC 3.6.3.21, 7.4.2.1
   ATP [cytosol] + H2O [cytosol] + L-Glutamine [extracellular space] -> H+ [cytosol] + ADP [cytosol] + Phosphate [cytosol] + L-Glutamine [cytosol]
   Genes: Aeromonas_bestiarum_S25_bc25__testmultiplegenomes.RAST.CDS.3166 or (Aeromonas_bestiarum_S25_bc25__testmultiplegenomes.RAST.CDS.925 or Aeromonas_bestiarum_S25_bc25__testmultiplegenomes.RAST.CDS.926)

24. TRANS RXNBWI 115637cemaizeexpGLN
   L-Glutamine [extracellular space] + H+ [extracellular space] <-> H+ [cytosol] + L-Glutamine [cytosol]
   Genes: unknown gene

25. monosaccharide transporting ATPase, EC 3.6.3.17
   ATP [cytosol] + H2O [cytosol] + D-Ribose [extracellular space] -> H+ [cytosol] + ADP [cytosol] + Phosphate [cytosol] + D-Ribose [cytosol]
   Genes: Aeromonas_bestiarum_S25_bc25__testmultiplegenomes.RAST.CDS.2564 or Aeromonas_bestiarum_S25_bc25__testmultiplegenomes.RAST.CDS.2565 or Aeromonas_bestiarum_S25_bc25__testmultiplegenomes.RAST.CDS.2562 or Aeromonas_bestiarum_S25_bc25__testmultiplegenomes.RAST.CDS.2563

26. D galactose transport via ABC system
   ATP [cytosol] + H2O [cytosol] + D-Galactose [extracellular space] -> H+ [cytosol] + ADP [cytosol] + Phosphate [cytosol] + D-Galactose [cytosol]
   Genes: Aeromonas_bestiarum_S25_bc25__testmultiplegenomes.RAST.CDS.358 or Aeromonas_bestiarum_S25_bc25__testmultiplegenomes.RAST.CDS.359 or Aeromonas_bestiarum_S25_bc25__testmultiplegenomes.RAST.CDS.360

27. putrescine transport via ABC system, EC 3.6.3.31
   ATP [cytosol] + H2O [cytosol] + Putrescine [extracellular space] -> H+ [cytosol] + ADP [cytosol] + Phosphate [cytosol] + Putrescine [cytosol]
   Genes: (Aeromonas_bestiarum_S25_bc25__testmultiplegenomes.RAST.CDS.313 and Aeromonas_bestiarum_S25_bc25__testmultiplegenomes.RAST.CDS.314 and Aeromonas_bestiarum_S25_bc25__testmultiplegenomes.RAST.CDS.315) or Aeromonas_bestiarum_S25_bc25__testmultiplegenomes.RAST.CDS.4345 or Aeromonas_bestiarum_S25_bc25__testmultiplegenomes.RAST.CDS.4342 or (Aeromonas_bestiarum_S25_bc25__testmultiplegenomes.RAST.CDS.311 or Aeromonas_bestiarum_S25_bc25__testmultiplegenomes.RAST.CDS.312 or Aeromonas_bestiarum_S25_bc25__testmultiplegenomes.RAST.CDS.310) or Aeromonas_bestiarum_S25_bc25__testmultiplegenomes.RAST.CDS.4343 or Aeromonas_bestiarum_S25_bc25__testmultiplegenomes.RAST.CDS.4344

28. Transport of putrescine extracellular
   H+ [extracellular space] + Putrescine [extracellular space] <-> H+ [cytosol] + Putrescine [cytosol]
   Genes: unknown gene

29. ATP phosphohydrolase polar amino acid importing, EC 3.6.3.21
   ATP [cytosol] + H2O [cytosol] + L-Histidine [extracellular space] -> H+ [cytosol] + ADP [cytosol] + Phosphate [cytosol] + L-Histidine [cytosol]
   Genes: Aeromonas_bestiarum_S25_bc25__testmultiplegenomes.RAST.CDS.1826 or Aeromonas_bestiarum_S25_bc25__testmultiplegenomes.RAST.CDS.1823

30. TRANS RXNBWI 115637cemaizeexpHIS
   H+ [extracellular space] + L-Histidine [extracellular space] <-> H+ [cytosol] + L-Histidine [cytosol]
   Genes: unknown gene

31. TRANS RXNAVI 26732cebrachyexpCPD 3609, EC 3.6.3.18, 3.6.3.19, 3.A.1.1.-
   ATP [cytosol] + H2O [cytosol] + Maltose [extracellular space] -> H+ [cytosol] + ADP [cytosol] + Phosphate [cytosol] + Maltose [cytosol]
   Genes: Aeromonas_bestiarum_S25_bc25__testmultiplegenomes.RAST.CDS.1803 or Aeromonas_bestiarum_S25_bc25__testmultiplegenomes.RAST.CDS.465 or Aeromonas_bestiarum_S25_bc25__testmultiplegenomes.RAST.CDS.3662 or Aeromonas_bestiarum_S25_bc25__testmultiplegenomes.RAST.CDS.1804 or Aeromonas_bestiarum_S25_bc25__testmultiplegenomes.RAST.CDS.466 or Aeromonas_bestiarum_S25_bc25__testmultiplegenomes.RAST.CDS.1806 or Aeromonas_bestiarum_S25_bc25__testmultiplegenomes.RAST.CDS.1805

32. L arabinose transport via ABC system
   ATP [cytosol] + H2O [cytosol] + L-Arabinose [extracellular space] -> H+ [cytosol] + ADP [cytosol] + Phosphate [cytosol] + L-Arabinose [cytosol]
   Genes: Aeromonas_bestiarum_S25_bc25__testmultiplegenomes.RAST.CDS.2183 or Aeromonas_bestiarum_S25_bc25__testmultiplegenomes.RAST.CDS.2184 or (Aeromonas_bestiarum_S25_bc25__testmultiplegenomes.RAST.CDS.2185 or Aeromonas_bestiarum_S25_bc25__testmultiplegenomes.RAST.CDS.2186)

33. nickel transport via ABC system, EC 3.6.3.24, 7.2.2.i
   ATP [cytosol] + H2O [cytosol] + Nickel [extracellular space] -> H+ [cytosol] + ADP [cytosol] + Phosphate [cytosol] + Nickel [cytosol]
   Genes: (Aeromonas_bestiarum_S25_bc25__testmultiplegenomes.RAST.CDS.3970 or Aeromonas_bestiarum_S25_bc25__testmultiplegenomes.RAST.CDS.3969) or Aeromonas_bestiarum_S25_bc25__testmultiplegenomes.RAST.CDS.3972 or Aeromonas_bestiarum_S25_bc25__testmultiplegenomes.RAST.CDS.2706 or Aeromonas_bestiarum_S25_bc25__testmultiplegenomes.RAST.CDS.2705 or Aeromonas_bestiarum_S25_bc25__testmultiplegenomes.RAST.CDS.2702 or Aeromonas_bestiarum_S25_bc25__testmultiplegenomes.RAST.CDS.2703 or (Aeromonas_bestiarum_S25_bc25__testmultiplegenomes.RAST.CDS.3860 or Aeromonas_bestiarum_S25_bc25__testmultiplegenomes.RAST.CDS.3973) or Aeromonas_bestiarum_S25_bc25__testmultiplegenomes.RAST.CDS.2707

34. thiosulfate transport via ABC system, EC 3.6.3.25, 7.3.2.d
   ATP [cytosol] + H2O [cytosol] + Thiosulfate [extracellular space] -> H+ [cytosol] + ADP [cytosol] + Phosphate [cytosol] + Thiosulfate [cytosol]
   Genes: Aeromonas_bestiarum_S25_bc25__testmultiplegenomes.RAST.CDS.747 or Aeromonas_bestiarum_S25_bc25__testmultiplegenomes.RAST.CDS.743

35. thiamine transport via ABC system, EC 7.6.2.p
   ATP [cytosol] + H2O [cytosol] + Thiamin [extracellular space] -> H+ [cytosol] + ADP [cytosol] + Phosphate [cytosol] + Thiamin [cytosol]
   Genes: Aeromonas_bestiarum_S25_bc25__testmultiplegenomes.RAST.CDS.1033 and Aeromonas_bestiarum_S25_bc25__testmultiplegenomes.RAST.CDS.1031 and Aeromonas_bestiarum_S25_bc25__testmultiplegenomes.RAST.CDS.1032

36. Thiamine transporter
   H+ [extracellular space] + Thiamin [extracellular space] <-> H+ [cytosol] + Thiamin [cytosol]
   Genes: unknown gene

37. Glycine betaine transport via ABC system, EC 3.A.1.12.-
   ATP [cytosol] + H2O [cytosol] + Glycine betaine [extracellular space] -> H+ [cytosol] + ADP [cytosol] + Phosphate [cytosol] + Glycine betaine [cytosol]
   Genes: Aeromonas_bestiarum_S25_bc25__testmultiplegenomes.RAST.CDS.3914 or Aeromonas_bestiarum_S25_bc25__testmultiplegenomes.RAST.CDS.3916 or Aeromonas_bestiarum_S25_bc25__testmultiplegenomes.RAST.CDS.3915

38. Glycine betaine transport via proton symport reversible, EC 2.A.1.6.-
   Glycine betaine [extracellular space] + H+ [extracellular space] <-> H+ [cytosol] + Glycine betaine [cytosol]
   Genes: Aeromonas_bestiarum_S25_bc25__testmultiplegenomes.RAST.CDS.4517

39. D methionine transport via ABC system, EC 7.4.2.j
   ATP [cytosol] + H2O [cytosol] + D-Methionine [extracellular space] -> H+ [cytosol] + ADP [cytosol] + Phosphate [cytosol] + D-Methionine [cytosol]
   Genes: (Aeromonas_bestiarum_S25_bc25__testmultiplegenomes.RAST.CDS.3026 or Aeromonas_bestiarum_S25_bc25__testmultiplegenomes.RAST.CDS.1070) and (Aeromonas_bestiarum_S25_bc25__testmultiplegenomes.RAST.CDS.3489 or Aeromonas_bestiarum_S25_bc25__testmultiplegenomes.RAST.CDS.3491) and Aeromonas_bestiarum_S25_bc25__testmultiplegenomes.RAST.CDS.1071

40. Vitamin ABC transport
   ATP [cytosol] + H2O [cytosol] + cbl3 [extracellular space] -> H+ [cytosol] + ADP [cytosol] + Phosphate [cytosol] + cbl3 [cytosol]
   Genes: Aeromonas_bestiarum_S25_bc25__testmultiplegenomes.RAST.CDS.1860 or Aeromonas_bestiarum_S25_bc25__testmultiplegenomes.RAST.CDS.3086 or Aeromonas_bestiarum_S25_bc25__testmultiplegenomes.RAST.CDS.3085

41. ferrichrome transport via ABC system
   ATP [cytosol] + H2O [cytosol] + Ferrichrome [extracellular space] -> H+ [cytosol] + ADP [cytosol] + Phosphate [cytosol] + Ferrichrome [cytosol]
   Genes: (Aeromonas_bestiarum_S25_bc25__testmultiplegenomes.RAST.CDS.134 or Aeromonas_bestiarum_S25_bc25__testmultiplegenomes.RAST.CDS.133) and Aeromonas_bestiarum_S25_bc25__testmultiplegenomes.RAST.CDS.132 and Aeromonas_bestiarum_S25_bc25__testmultiplegenomes.RAST.CDS.131

42. FeIIIdicitrate ABC transport, EC 3.6.3.34, 7.2.2.r
   ATP [cytosol] + H2O [cytosol] + Fe(III)dicitrate [extracellular space] -> H+ [cytosol] + ADP [cytosol] + Phosphate [cytosol] + Fe(III)dicitrate [cytosol]
   Genes: Aeromonas_bestiarum_S25_bc25__testmultiplegenomes.RAST.CDS.2654

43. ATP phosphohydrolase ferric ion transporting, EC 3.6.3.30, 7.2.2.e
   ATP [cytosol] + H2O [cytosol] + Iron (Fe3+) [extracellular space] -> H+ [cytosol] + ADP [cytosol] + Phosphate [cytosol] + Iron (Fe3+) [cytosol]
   Genes: unknown gene

44. Uracil permease, EC 2.A.40.-.-
   H+ [extracellular space] + Uracil [extracellular space] <-> H+ [cytosol] + Uracil [cytosol]
   Genes: Aeromonas_bestiarum_S25_bc25__testmultiplegenomes.RAST.CDS.1470 or Aeromonas_bestiarum_S25_bc25__testmultiplegenomes.RAST.CDS.1470

45. TRANS RXNBWI 115572cemaizeexpHYPOXANTHINE
   H+ [extracellular space] + Hypoxanthine [extracellular space] <-> H+ [cytosol] + Hypoxanthine [cytosol]
   Genes: Aeromonas_bestiarum_S25_bc25__testmultiplegenomes.RAST.CDS.2357 or Aeromonas_bestiarum_S25_bc25__testmultiplegenomes.RAST.CDS.441

46. TRANS RXN 206ce, EC 2.A.40.-.-
   H+ [extracellular space] + Xanthine [extracellular space] <-> H+ [cytosol] + Xanthine [cytosol]
   Genes: (Aeromonas_bestiarum_S25_bc25__testmultiplegenomes.RAST.CDS.2355 or Aeromonas_bestiarum_S25_bc25__testmultiplegenomes.RAST.CDS.1392) or Aeromonas_bestiarum_S25_bc25__testmultiplegenomes.RAST.CDS.1392 or Aeromonas_bestiarum_S25_bc25__testmultiplegenomes.RAST.CDS.2355

47. Transport of deoxycytidine extracellular
   Deoxycytidine [extracellular space] + H+ [extracellular space] <-> H+ [cytosol] + Deoxycytidine [cytosol]
   Genes: Aeromonas_bestiarum_S25_bc25__testmultiplegenomes.RAST.CDS.4217 or Aeromonas_bestiarum_S25_bc25__testmultiplegenomes.RAST.CDS.4385 or Aeromonas_bestiarum_S25_bc25__testmultiplegenomes.RAST.CDS.4386 or Aeromonas_bestiarum_S25_bc25__testmultiplegenomes.RAST.CDS.3296 or Aeromonas_bestiarum_S25_bc25__testmultiplegenomes.RAST.CDS.790 or Aeromonas_bestiarum_S25_bc25__testmultiplegenomes.RAST.CDS.3295

48. TRANS RXNBWI 115525cemaizeexpNA plus
   2 H+ [cytosol] + Sodium [extracellular space] <-> 2 H+ [extracellular space] + Sodium [cytosol]
   Genes: Aeromonas_bestiarum_S25_bc25__testmultiplegenomes.RAST.CDS.1445 or Aeromonas_bestiarum_S25_bc25__testmultiplegenomes.RAST.CDS.1051 or Aeromonas_bestiarum_S25_bc25__testmultiplegenomes.RAST.CDS.4494 or Aeromonas_bestiarum_S25_bc25__testmultiplegenomes.RAST.CDS.3348 or Aeromonas_bestiarum_S25_bc25__testmultiplegenomes.RAST.CDS.3348 or Aeromonas_bestiarum_S25_bc25__testmultiplegenomes.RAST.CDS.157 or Aeromonas_bestiarum_S25_bc25__testmultiplegenomes.RAST.CDS.824 or Aeromonas_bestiarum_S25_bc25__testmultiplegenomes.RAST.CDS.3429 or Aeromonas_bestiarum_S25_bc25__testmultiplegenomes.RAST.CDS.3431 or Aeromonas_bestiarum_S25_bc25__testmultiplegenomes.RAST.CDS.3428 or Aeromonas_bestiarum_S25_bc25__testmultiplegenomes.RAST.CDS.3430 or Aeromonas_bestiarum_S25_bc25__testmultiplegenomes.RAST.CDS.3479 or Aeromonas_bestiarum_S25_bc25__testmultiplegenomes.RAST.CDS.608 or Aeromonas_bestiarum_S25_bc25__testmultiplegenomes.RAST.CDS.4376 or Aeromonas_bestiarum_S25_bc25__testmultiplegenomes.RAST.CDS.1594

49. Transport of citrate extracellular, EC 2.A.1.6.-
   Citrate [extracellular space] + H+ [extracellular space] <-> H+ [cytosol] + Citrate [cytosol]
   Genes: Aeromonas_bestiarum_S25_bc25__testmultiplegenomes.RAST.CDS.3589

50. Alanine Sodium symporter
   L-Alanine [extracellular space] + Sodium [extracellular space] -> L-Alanine [cytosol] + Sodium [cytosol]
   Genes: Aeromonas_bestiarum_S25_bc25__testmultiplegenomes.RAST.CDS.1368

51. TRANS RXNBWI 115637cemaizeexpL ALPHA ALANINE
   L-Alanine [extracellular space] + H+ [extracellular space] <-> H+ [cytosol] + L-Alanine [cytosol]
   Genes: Aeromonas_bestiarum_S25_bc25__testmultiplegenomes.RAST.CDS.1368

52. TRANS RXNBWI 115637cemaizeexpL ASPARTATE
   L-Aspartate [extracellular space] + H+ [extracellular space] <-> H+ [cytosol] + L-Aspartate [cytosol]
   Genes: Aeromonas_bestiarum_S25_bc25__testmultiplegenomes.RAST.CDS.2438

53. D glucose transport via PEP Pyr PTS
   D-Glucose [extracellular space] + Phosphoenolpyruvate [cytosol] -> Pyruvate [cytosol] + D-Glucose 6-phosphate [cytosol]
   Genes: Aeromonas_bestiarum_S25_bc25__testmultiplegenomes.RAST.CDS.1485 or Aeromonas_bestiarum_S25_bc25__testmultiplegenomes.RAST.CDS.3387 or Aeromonas_bestiarum_S25_bc25__testmultiplegenomes.RAST.CDS.1484 or Aeromonas_bestiarum_S25_bc25__testmultiplegenomes.RAST.CDS.3660 or Aeromonas_bestiarum_S25_bc25__testmultiplegenomes.RAST.CDS.31 or Aeromonas_bestiarum_S25_bc25__testmultiplegenomes.RAST.CDS.1486 or Aeromonas_bestiarum_S25_bc25__testmultiplegenomes.RAST.CDS.3660 or Aeromonas_bestiarum_S25_bc25__testmultiplegenomes.RAST.CDS.3387

54. Glucose 6 phosphate transport via phosphate antiport
   2 Phosphate [cytosol] + D-Glucose 6-phosphate [extracellular space] <-> 2 Phosphate [extracellular space] + D-Glucose 6-phosphate [cytosol]
   Genes: Aeromonas_bestiarum_S25_bc25__testmultiplegenomes.RAST.CDS.3400

55. folate transport via proton simport
   Folate [extracellular space] + H+ [extracellular space] <-> H+ [cytosol] + Folate [cytosol]
   Genes: unknown gene

56. TRANS RXNBWI 115637cemaizeexpTHR
   H+ [extracellular space] + L-Threonine [extracellular space] <-> H+ [cytosol] + L-Threonine [cytosol]
   Genes: unknown gene

57. TRANS RXNBWI 115637cemaizeexpTYR, EC 2.A.3.1.-
   H+ [extracellular space] + L-Tyrosine [extracellular space] <-> H+ [cytosol] + L-Tyrosine [cytosol]
   Genes: Aeromonas_bestiarum_S25_bc25__testmultiplegenomes.RAST.CDS.3040 or Aeromonas_bestiarum_S25_bc25__testmultiplegenomes.RAST.CDS.2598

58. TRANS RXNBWI 115637cemaizeexpPHE, EC 2.A.3.1.-
   H+ [extracellular space] + L-Phenylalanine [extracellular space] <-> H+ [cytosol] + L-Phenylalanine [cytosol]
   Genes: Aeromonas_bestiarum_S25_bc25__testmultiplegenomes.RAST.CDS.3040

59. TRANS RXNBWI 115637cemaizeexpSER, EC 2.A.42.-.-
   H+ [extracellular space] + L-Serine [extracellular space] <-> H+ [cytosol] + L-Serine [cytosol]
   Genes: Aeromonas_bestiarum_S25_bc25__testmultiplegenomes.RAST.CDS.4478 or Aeromonas_bestiarum_S25_bc25__testmultiplegenomes.RAST.CDS.2844 or Aeromonas_bestiarum_S25_bc25__testmultiplegenomes.RAST.CDS.719 or Aeromonas_bestiarum_S25_bc25__testmultiplegenomes.RAST.CDS.3630

60. Nicotinate transport Plasma membrane
   Nicotinate [extracellular space] <-> Nicotinate [cytosol]
   Genes: unknown gene

61. Inorganic phosphate transporter, EC 2.A.20.-.-
   H+ [cytosol] + Phosphate [cytosol] -> H+ [extracellular space] + Phosphate [extracellular space]
   Genes: Aeromonas_bestiarum_S25_bc25__testmultiplegenomes.RAST.CDS.2484 or Aeromonas_bestiarum_S25_bc25__testmultiplegenomes.RAST.CDS.4301

62. phosphate transport inout via three Na plus symporter, EC 2.A.58.-.-
   3 Sodium [extracellular space] + Phosphate [extracellular space] -> Phosphate [cytosol] + 3 Sodium [cytosol]
   Genes: Aeromonas_bestiarum_S25_bc25__testmultiplegenomes.RAST.CDS.1525

63. TRANS RXNBWI 115401cemaizeexpOH
   H2O [extracellular space] <-> H2O [cytosol]
   Genes: Aeromonas_bestiarum_S25_bc25__testmultiplegenomes.RAST.CDS.1418

64. TRANS RXN 173ce
   Ammonium [extracellular space] <-> Ammonium [cytosol]
   Genes: Aeromonas_bestiarum_S25_bc25__testmultiplegenomes.RAST.CDS.4222

65. CO2 transporter via diffusion
   CO2 [extracellular space] <-> CO2 [cytosol]
   Genes: unknown gene

66. TRANS RXNAVI 26568ce
   O2 [extracellular space] -> O2 [cytosol]
   Genes: unknown gene

67. acetate reversible transport via proton symport, EC 2.A.1.13.-
   Acetate [extracellular space] + H+ [extracellular space] <-> H+ [cytosol] + Acetate [cytosol]
   Genes: Aeromonas_bestiarum_S25_bc25__testmultiplegenomes.RAST.CDS.2751

68. TRANS RXN 198ce
   Adenine [extracellular space] + H+ [extracellular space] <-> H+ [cytosol] + Adenine [cytosol]
   Genes: Aeromonas_bestiarum_S25_bc25__testmultiplegenomes.RAST.CDS.1108

69. D alanine transport via proton symport, EC 2.A.3.1.-
   D-Alanine [extracellular space] + H+ [extracellular space] <-> H+ [cytosol] + D-Alanine [cytosol]
   Genes: Aeromonas_bestiarum_S25_bc25__testmultiplegenomes.RAST.CDS.1368

70. TRANS RXNBWI 115637cemaizeexpASN
   L-Asparagine [extracellular space] + H+ [extracellular space] <-> H+ [cytosol] + L-Asparagine [cytosol]
   Genes: unknown gene

71. calcium transport inout via proton antiporter, EC 2.A.19.-.-
   H+ [extracellular space] + Calcium [cytosol] <-> H+ [cytosol] + Calcium [extracellular space]
   Genes: Aeromonas_bestiarum_S25_bc25__testmultiplegenomes.RAST.CDS.3553 or Aeromonas_bestiarum_S25_bc25__testmultiplegenomes.RAST.CDS.4551

72. Cadmium translocating P type ATPase, EC 3.6.3.3, 3.6.3.46, 3.A.3.-.-
   ATP [cytosol] + H2O [cytosol] + Cadmium [cytosol] -> H+ [cytosol] + ADP [cytosol] + Phosphate [cytosol] + Cadmium [extracellular space]
   Genes: Aeromonas_bestiarum_S25_bc25__testmultiplegenomes.RAST.CDS.772 or Aeromonas_bestiarum_S25_bc25__testmultiplegenomes.RAST.CDS.258

73. cadminum transport out via antiport
   H+ [extracellular space] + Potassium [extracellular space] + Cadmium [cytosol] <-> H+ [cytosol] + Cadmium [extracellular space] + Potassium [cytosol]
   Genes: Aeromonas_bestiarum_S25_bc25__testmultiplegenomes.RAST.CDS.769

74. TRANS RXN 187ce, EC 1.A.1.-.-
   Potassium [cytosol] -> Potassium [extracellular space]
   Genes: Aeromonas_bestiarum_S25_bc25__testmultiplegenomes.RAST.CDS.4451

75. ZN2t4
   H+ [extracellular space] + Potassium [extracellular space] + Zinc [cytosol] <-> H+ [cytosol] + Zinc [extracellular space] + Potassium [cytosol]
   Genes: Aeromonas_bestiarum_S25_bc25__testmultiplegenomes.RAST.CDS.769

76. TRANS RXN 3ce, EC 2.A.37.-.-
   H+ [extracellular space] + Potassium [extracellular space] <-> H+ [cytosol] + Potassium [cytosol]
   Genes: Aeromonas_bestiarum_S25_bc25__testmultiplegenomes.RAST.CDS.4684 or (Aeromonas_bestiarum_S25_bc25__testmultiplegenomes.RAST.CDS.2683 or Aeromonas_bestiarum_S25_bc25__testmultiplegenomes.RAST.CDS.2796) or (Aeromonas_bestiarum_S25_bc25__testmultiplegenomes.RAST.CDS.4685 or Aeromonas_bestiarum_S25_bc25__testmultiplegenomes.RAST.CDS.237 or Aeromonas_bestiarum_S25_bc25__testmultiplegenomes.RAST.CDS.4686)

77. zinc transport via ABC system, EC 3.A.1.15.-, 7.2.2.s
   ATP [cytosol] + H2O [cytosol] + Zinc [extracellular space] -> H+ [cytosol] + ADP [cytosol] + Phosphate [cytosol] + Zinc [cytosol]
   Genes: Aeromonas_bestiarum_S25_bc25__testmultiplegenomes.RAST.CDS.4256 or Aeromonas_bestiarum_S25_bc25__testmultiplegenomes.RAST.CDS.4258 or Aeromonas_bestiarum_S25_bc25__testmultiplegenomes.RAST.CDS.4257

78. K plus importing ATPase, EC 3.6.3.10, 3.6.3.12, 7.2.2.d
   ATP [cytosol] + H2O [cytosol] + Potassium [extracellular space] -> H+ [cytosol] + ADP [cytosol] + Phosphate [cytosol] + Potassium [cytosol]
   Genes: Aeromonas_bestiarum_S25_bc25__testmultiplegenomes.RAST.CDS.103 or Aeromonas_bestiarum_S25_bc25__testmultiplegenomes.RAST.CDS.104 or Aeromonas_bestiarum_S25_bc25__testmultiplegenomes.RAST.CDS.102

79. oligopeptide transporting ATPase, EC 3.6.3.23, 3.A.1.5.-
   ATP [cytosol] + H2O [cytosol] + Cys Gly [extracellular space] -> H+ [cytosol] + ADP [cytosol] + Phosphate [cytosol] + Cys Gly [cytosol]
   Genes: Aeromonas_bestiarum_S25_bc25__testmultiplegenomes.RAST.CDS.3859 or Aeromonas_bestiarum_S25_bc25__testmultiplegenomes.RAST.CDS.3862

80. formate transport in via proton symport
   Formate [extracellular space] + H+ [extracellular space] <-> H+ [cytosol] + Formate [cytosol]
   Genes: Aeromonas_bestiarum_S25_bc25__testmultiplegenomes.RAST.CDS.2881

81. formate dehydrogenase quinone 8 2 protons, EC 1.2.2.1
   3 H+ [cytosol] + Formate [cytosol] + Ubiquinone-8 [cytosol] -> 2 H+ [extracellular space] + CO2 [cytosol] + Ubiquinol-8 [cytosol]
   Genes: (Aeromonas_bestiarum_S25_bc25__testmultiplegenomes.RAST.CDS.2678 or Aeromonas_bestiarum_S25_bc25__testmultiplegenomes.RAST.CDS.2679) and Aeromonas_bestiarum_S25_bc25__testmultiplegenomes.RAST.CDS.1465

Subsystem: Transport